S-adenosyl-L-methionine biosynthesis in Burkholderia mayonis

Class: Amino-acid biosynthesis. Proteins placed by automatic annotation (unreviewed entries).

Sub-pathway: S-adenosyl-L-methionine from L-methionine
Step 1 of 1: methionine adenosyltransferase (EC 2.5.1.6). Genes: metK (WS70_16585, A0A1B4FHV1)
  L-methionine + ATP + H2O = S-adenosyl-L-methionine + phosphate + diphosphate [RHEA:21080]
